Protein homeostasis > ubiquitin-proteasome system > ubiquitin-fold protein deconjugation > ubiquitin deconjugation
Chenopodium quinoa, MapMan bin assignment (MapMan store resource 546)

Identifier: 19.2.3.1
Parent bin: Protein homeostasis > ubiquitin-proteasome system > ubiquitin-fold protein deconjugation
Child terms with annotated genes: Protein homeostasis > ubiquitin-proteasome system > ubiquitin-fold protein deconjugation > ubiquitin deconjugation > UBP deubiquitinase activities (35); Protein homeostasis > ubiquitin-proteasome system > ubiquitin-fold protein deconjugation > ubiquitin deconjugation > OTU deubiquitinase activities (20); Protein homeostasis > ubiquitin-proteasome system > ubiquitin-fold protein deconjugation > ubiquitin deconjugation > UCH deubiquitinase activities (4)

Protein homeostasis > ubiquitin-proteasome system > ubiquitin-fold protein deconjugation > ubiquitin deconjugation > UBP deubiquitinase activities (35):
aur62001573-ra aur62001586-ra aur62002001-ra aur62002661-ra aur62003289-ra aur62003642-ra aur62003801-ra aur62007076-ra aur62010137-ra aur62013129-ra aur62014380-ra aur62018591-ra aur62019038-ra aur62019122-ra aur62019940-ra aur62020196-ra aur62020212-ra aur62020297-ra aur62020697-ra aur62020827-ra aur62024790-ra aur62027175-ra aur62027875-ra aur62028027-ra aur62030704-ra
aur62032431-ra aur62034029-ra aur62036297-ra aur62036344-ra aur62037625-ra aur62037702-ra aur62037966-ra aur62038409-ra aur62041068-ra aur62043084-ra

Protein homeostasis > ubiquitin-proteasome system > ubiquitin-fold protein deconjugation > ubiquitin deconjugation > OTU deubiquitinase activities (20):
- aur62037668-ra
- aur62015764-ra
- aur62024368-ra
- aur62032530-ra
- aur62029964-ra
- aur62020447-ra
- aur62005591-ra
- aur62017462-ra
- aur62041542-ra
- aur62003998-ra
- aur62002550-ra
- aur62028841-ra
- aur62024137-ra
- aur62041530-ra
- aur62025965-ra
- aur62003910-ra
- aur62041057-ra
- aur62001902-ra
- aur62005713-ra
- aur62040248-ra

Protein homeostasis > ubiquitin-proteasome system > ubiquitin-fold protein deconjugation > ubiquitin deconjugation > UCH deubiquitinase activities (4):
- aur62007134-ra
- aur62010849-ra
- aur62018878-ra
- aur62019848-ra
